Lipid metabolism > lipid trafficking > fatty acid export protein (FAX)
Aquilegia oxysepala, MapMan bin assignment (PLAZA 5.0)

Identifier: 5.8.3
Parent bin: Lipid metabolism > lipid trafficking

Genes assigned to this bin (4):
Aqoxy1G01266, Aqoxy1G03236, Aqoxy1G03261, Aqoxy5G02252
